A KEGG organism pathway
Organism: Pseudomonas nitroreducens (Prokaryotes > Bacteria > other Gammaproteobacteria > Pseudomonas)
Derived from the reference map by orthology, which does not show that the pathway is active here.

Reactions:
* sn-Glycerol 3-phosphate => 1-Acyl-sn-glycerol 3-phosphate. sn-Glycerol 3-phosphate + Acyl-CoA <=> 1-Acyl-sn-glycerol 3-phosphate + CoA (R00851, EC 2.3.1.15). Catalysed by glycerol-3-phosphate O-acyltransferase: plsB (G5B91_09225).
* 1-Acyl-sn-glycerol 3-phosphate => Phosphatidate. Phosphatidate + CoA <=> 1-Acyl-sn-glycerol 3-phosphate + Acyl-CoA (R02241, EC 2.3.1.51). Catalysed by 1-acyl-sn-glycerol-3-phosphate acyltransferase: G5B91_00025, G5B91_23625.
* 1,2-Diacyl-sn-glycerol => Triacylglycerol. Triacylglycerol + CoA <=> 1,2-Diacyl-sn-glycerol + Acyl-CoA (R02251, EC 2.3.1.20). Catalysed by wax synthase / diacylglycerol O-acyltransferase: G5B91_15000.
* Glycerol => sn-Glycerol 3-phosphate. ATP + Glycerol <=> ADP + sn-Glycerol 3-phosphate (R00847, EC 2.7.1.30). Catalysed by glycerol kinase: glpK (G5B91_08365).
* Acyl phosphate + sn-Glycerol 3-phosphate => 1-Acyl-sn-glycerol 3-phosphate. Acyl phosphate + sn-Glycerol 3-phosphate <=> 1-Acyl-sn-glycerol 3-phosphate + Orthophosphate (R12241, EC 2.3.1.275). Catalysed by acyl phosphate:glycerol-3-phosphate acyltransferase: plsY (G5B91_02980).
* 1,2-Diacyl-sn-glycerol => Phosphatidate. ATP + 1,2-Diacyl-sn-glycerol <=> ADP + Phosphatidate (R02240, EC 2.7.1.107). Catalysed by diacylglycerol kinase (ATP): G5B91_09550.
* 1,2-Diacyl-sn-glycerol => 1,2-Diacyl-3-alpha-D-glucosyl-sn-glycerol. UDP-glucose + 1,2-Diacyl-sn-glycerol <=> UDP + 1,2-Diacyl-3-alpha-D-glucosyl-sn-glycerol (R10850, EC 2.4.1.337). Catalysed by 1,2-diacylglycerol 3-alpha-glucosyltransferase/glucuronosyltransferase: G5B91_23770.
* Glycerol <=> Glycerone. Glycerol + NAD+ <=> Glycerone + NADH + H+ (R01034, EC 1.1.1.6). Catalysed by glycerol dehydrogenase: G5B91_27425.
* D-Glyceraldehyde <=> D-Glycerate. D-Glyceraldehyde + NAD+ + H2O <=> D-Glycerate + NADH + H+ (R01752, EC 1.2.1.3). Catalysed by aldehyde dehydrogenase (NAD+): G5B91_06735, G5B91_23065, G5B91_27480, G5B91_32195.
* D-Glycerate => 2-Phospho-D-glycerate. D-Glycerate + ATP <=> 2-Phospho-D-glycerate + ADP (R08572, EC 2.7.1.165). Catalysed by glycerate 2-kinase: G5B91_08635, G5B91_34110.
* Glycerol <=> D-Glyceraldehyde. Glycerol + NADP+ <=> D-Glyceraldehyde + NADPH + H+ (R01041, EC 1.1.1.2). Catalysed by alcohol dehydrogenase (NADP+): G5B91_15615.
* Acyl-[acyl-carrier protein] => Acyl phosphate. Acyl-[acyl-carrier protein] + Orthophosphate <=> Acyl phosphate + Acyl-carrier protein (R12240, EC 2.3.1.274). Catalysed by phosphate acyltransferase: plsX (G5B91_21825).

This pathway is Glycerolipid metabolism - Pseudomonas nitroreducens.
KEGG pathway pnt00561
Class: Metabolism > Lipid metabolism
